A KEGG organism pathway
Organism: Methylobacterium tardum (Prokaryotes > Bacteria > Alphaproteobacteria > Methylobacterium)
Derived from the reference map by orthology, which does not show that the pathway is active here.

[Reaction sequence 1 (genes listed for only part of it)]
1) Pyruvate => (R)-2-Methylmalate. Reaction R07399. No gene is listed for this step.
2) (R)-2-Methylmalate <=> 2-Methylmaleate. (R)-2-Methylmalate <=> 2-Methylmaleate + H2O (R03896, EC 4.2.1.35). Catalysed by 3-isopropylmalate/(R)-2-methylmalate dehydratase large subunit: leuC (M6G65_03045); 3-isopropylmalate/(R)-2-methylmalate dehydratase small subunit: leuD (M6G65_03820).
3) 2-Methylmaleate <=> D-erythro-3-Methylmalate. 2-Methylmaleate + H2O <=> D-erythro-3-Methylmalate (R03898, EC 4.2.1.35). Catalysed by 3-isopropylmalate/(R)-2-methylmalate dehydratase large subunit: leuC; 3-isopropylmalate/(R)-2-methylmalate dehydratase small subunit: leuD.
4) D-erythro-3-Methylmalate <=> 2-Oxobutanoate. 2-Oxobutanoate + CO2 + NADH + H+ <=> D-erythro-3-Methylmalate + NAD+ (R00994, EC 1.1.1.85). Catalysed by 3-isopropylmalate dehydrogenase: leuB (M6G65_01290), M6G65_17595.

[Further reactions]
- Pyruvate => Parapyruvate. Parapyruvate <=> 2 Pyruvate (R00008, EC 4.1.3.17). Catalysed by 4-hydroxy-4-methyl-2-oxoglutarate aldolase: M6G65_27565.
- Pyruvate => (S)-2-Acetolactate. (S)-2-Acetolactate + CO2 <=> 2 Pyruvate (R00226, EC 2.2.1.6). Catalysed by acetolactate synthase I/II/III large subunit: M6G65_02030, M6G65_11550, M6G65_12340, M6G65_30720; acetolactate synthase I/III small subunit: ilvN (M6G65_30725).
- Propanoyl-CoA + Glyoxylate <=> L-erythro-3-Methylmalyl-CoA (R00934, EC 4.1.3.24). Catalysed by malyl-CoA/(S)-citramalyl-CoA lyase: M6G65_09600, M6G65_20420.
- L-erythro-3-Methylmalyl-CoA <=> 2-Methylfumaryl-CoA. L-erythro-3-Methylmalyl-CoA <=> 2-Methylfumaryl-CoA + H2O (R05076, EC 4.2.1.148). Catalysed by 2-methylfumaryl-CoA hydratase: M6G65_23985.
- Itaconate <=> Itaconyl-CoA. ATP + Itaconate + CoA <=> ADP + Orthophosphate + Itaconyl-CoA (R02404, EC 6.2.1.5). Catalysed by succinyl-CoA synthetase alpha subunit: sucD (M6G65_03605); succinyl-CoA synthetase beta subunit: sucC (M6G65_03600).
- (3S)-Citramalyl-CoA <=> Pyruvate. (3S)-Citramalyl-CoA <=> Acetyl-CoA + Pyruvate (R00237, EC 4.1.3.25). Catalysed by malyl-CoA/(S)-citramalyl-CoA lyase: M6G65_09600, M6G65_20420.

[Compounds on the reference map, across all species]
Pyruvate; Acetyl-CoA; L-Glutamate; 2-Oxoglutarate; Acetate; Glyoxylate; Propanoyl-CoA; 2-Oxobutanoate; cis-Aconitate; Itaconate; Itaconyl-CoA; 4-Methylene-L-glutamate; (R)-Acetoin; (3S)-Citramalyl-CoA; 4-Methylene-L-glutamine; Mesaconate; 2-Methylmaleate; trans-Aconitate; (R)-2-Methylmalate; (S)-2-Methylmalate; 2-Hydroxyglutarate; Propanoyl phosphate; L-threo-3-Methylaspartate; (S)-2-Acetolactate; L-erythro-3-Methylmalyl-CoA; 2-Methylfumaryl-CoA; L-threo-3-Methylmalate; Methyloxaloacetate; D-threo-3-Methylmalate; D-erythro-3-Methylmalate; Parapyruvate; 4-Hydroxy-4-methylglutamate; 4-Methylene-2-oxoglutarate; 4-Methyl-L-glutamate; 2-Hydroxyparaconate

The pathway described above: C5-Branched dibasic acid metabolism - Methylobacterium tardum
KEGG pathway mtad00660
Class: Metabolism > Carbohydrate metabolism

[Related pathways]
- Glycolysis / Gluconeogenesis; Citrate cycle (TCA cycle); Alanine, aspartate and glutamate metabolism; Valine, leucine and isoleucine biosynthesis; Pyruvate metabolism; Propanoate metabolism; Nicotinate and nicotinamide metabolism
